# IgSF CAM signaling - Primulina huaijiensis
KEGG pathway phua04517
Organism: Primulina huaijiensis (Eukaryotes > Plants > Eudicots > African violet family)
Projected from a reference pathway through KEGG orthologs, so not all of it need apply to this organism.
Only part of this genome's gene assignments is listed here.

[Genes]
- 140957589: shaggy-related protein kinase kappa isoform X1 [K03083; EC 2.7.11.26]
- 140984560: shaggy-related protein kinase kappa-like [K03083; EC 2.7.11.26]
- 140989031: shaggy-related protein kinase kappa-like [K03083; EC 2.7.11.26]
- 140961783: mitogen-activated protein kinase kinase 6-like [K04368; EC 2.7.12.2]
- 140970253: mitogen-activated protein kinase kinase 6-like [K04368; EC 2.7.12.2]
- 140957610: mitogen-activated protein kinase 1/3 [K04371; EC 2.7.11.24]
- 140957196: rac-like GTP-binding protein RHO1 [K04392]
- 140959019: rac-like GTP-binding protein ARAC3 isoform X1 [K04392]
- 140959388: rac-like GTP-binding protein ARAC8 [K04392]
- 140961462: rac-like GTP-binding protein ARAC7 [K04392]
- 140963010: rac-like GTP-binding protein RAC1 [K04392]
- 140964817: rac-like GTP-binding protein RAC13 [K04392]
- 140965276: rac-like GTP-binding protein ARAC1 [K04392]
- 140965748: rac-like GTP-binding protein ARAC7 isoform X1 [K04392]
- 140969000: rac-like GTP-binding protein 5 [K04392]
- 140970666: rac-like GTP-binding protein RAC2 [K04392]
- 140973674: rac-like GTP-binding protein 5 [K04392]
- 140974215: rac-like GTP-binding protein RHO1 [K04392]
- 140975593: rac-like GTP-binding protein ARAC1 [K04392]
- 140976330: rac-like GTP-binding protein RHO1 [K04392]
- 140986294: rac-like GTP-binding protein 5 [K04392]
- 140958503: actin-related protein 2/3 complex subunit 5A isoform X1 [K05754]
- 140978495: actin-related protein 2/3 complex subunit 4 isoform X1 [K05755]
- 140962147: actin-related protein 2/3 complex subunit 3 isoform X1 [K05756]
- 140968088: actin-related protein 2/3 complex subunit 3-like isoform X1 [K05756]
- 140988884: actin-related protein 2/3 complex subunit 1A-like [K05757]
- 140986493: actin-related protein 2/3 complex subunit 2A isoform X1 [K05758]
- 140990853: synovial sarcoma, X breakpoint 2 interacting protein [K06085]
- 140990094: 3-phosphoinositide-dependent protein kinase 2-like [K06276; EC 2.7.11.1]
- 140958541: tubulin alpha-2 chain isoform X1 [K07374]
- 140959606: tubulin alpha-2 chain-like [K07374]
- 140959611: tubulin alpha-3 chain-like isoform X1 [K07374]
- 140962348: tubulin alpha-1 chain-like [K07374]
- 140970796: tubulin alpha-1 chain-like [K07374]
- 140974452: tubulin alpha chain [K07374]
- 140976142: tubulin alpha chain [K07374]
- 140980611: tubulin alpha-5 chain isoform X1 [K07374]
- 140986354: tubulin alpha-2 chain [K07374]
- 140959084: tubulin beta-5 chain-like [K07375]
- 140961265: tubulin beta-5 chain [K07375]
- 140968095: tubulin beta-5 chain-like [K07375]
- 140971563: tubulin beta-6 chain [K07375]
- 140973789: tubulin beta-1 chain [K07375]
- 140976907: tubulin beta-7 chain [K07375]
- 140977969: tubulin beta-2 chain [K07375]
- 140979465: tubulin beta-2 chain-like [K07375]
- 140981049: tubulin beta chain-like [K07375]
- 140981447: tubulin beta-7 chain-like [K07375]
- 140982872: tubulin beta-1 chain-like [K07375]
- 140984521: tubulin beta-5 chain-like [K07375]
- 140984572: tubulin beta-1 chain-like [K07375]
- 140989622: tubulin beta-1 chain [K07375]
- 140963376: actin-related protein 2 isoform X1 [K17260]
- 140982846: actin-related protein 3-like [K18584]
- 140989816: actin-related protein 3-like [K18584]
